Nucleotide Salvage Pathway in Mycoplasma imitans ATCC 51306
Subsystem of EMBL GEMs Mycoplasma imitans ATCC 51306, a genome-scale metabolic model of Mycoplasma imitans ATCC 51306. It holds 42 reactions and 20 genes.
The model file names no subsystems; reactions are grouped by the subsystem or pathway that their identifiers have in BiGG, VMH, KEGG or MetaCyc, so a group may be only a fragment of its pathway.

- AMP + ATP <-> 2 ADP in the cytosol. Adenylate kinase (EC 2.7.4.3), encoded by WP_027122194.1.
- AMP + GTP <-> ADP + GDP in the cytosol. Adentylate kinase (GTP) (EC 2.7.4.4), no gene assigned.
- Adenosine + ATP -> ADP + AMP + H+ in the cytosol. Adenosine kinase (EC 2.7.1.74), encoded by WP_027122021.1.
- Cytidine + H+ + H2O -> Ammonium + Uridine in the cytosol. Cytidine deaminase (EC 3.5.4.5), encoded by WP_027121802.1.
- Phosphate + Uridine <-> Alpha-D-Ribose 1-phosphate + Uracil in the cytosol. Pyrimidine-nucleoside phosphorylase (uracil) (EC 2.4.2.3), encoded by WP_027121801.1.
- Adenosine + Phosphate <-> Adenine + Alpha-D-Ribose 1-phosphate in the cytosol. Purine-nucleoside phosphorylase (Adenosine) (EC 2.4.2.1), encoded by WP_027121799.1.
- Adenine + 5-Phospho-alpha-D-ribose 1-diphosphate -> AMP + Diphosphate in the cytosol. Adenine phosphoribosyltransferase (EC 2.4.2.8), encoded by WP_027122330.1.
- Deoxyadenosine + Phosphate <-> 2-Deoxy-D-ribose 1-phosphate + Adenine in the cytosol. Purine-nucleoside phosphorylase (Deoxyadenosine) (EC 2.4.2.1), encoded by WP_027121799.1.
- Deoxyuridine + Phosphate <-> 2-Deoxy-D-ribose 1-phosphate + Uracil in the cytosol. Deoxyuridine phosphorylase (EC 2.4.2.4), encoded by WP_027121799.1 or WP_027121801.1.
- Phosphate + Thymidine <-> 2-Deoxy-D-ribose 1-phosphate + Thymine in the cytosol. Thymidine phosphorylase (EC 2.4.2.4), encoded by WP_027121801.1.
- 5-Phospho-alpha-D-ribose 1-diphosphate + Uracil -> Diphosphate + UMP in the cytosol. Uracil phosphoribosyltransferase (EC 2.4.2.9), encoded by WP_027121991.1.
- ATP + UMP <-> ADP + UDP in the cytosol. UMP kinase (EC 2.7.4.4), encoded by WP_027122407.1 or WP_036459688.1.
- ATP + Uridine -> ADP + H+ + UMP in the cytosol. Uridine kinase  ATPUridine (EC 2.7.1.48), encoded by WP_027122073.1.
- GTP + Uridine -> GDP + H+ + UMP in the cytosol. Uridine kinase (GTP:Uridine) (EC 2.7.1.48), encoded by WP_027122073.1.
- ATP + Cytidine -> ADP + CMP + H+ in the cytosol. ATP:cytidine 5'-phosphotransferase (EC 2.7.1.48), encoded by WP_027122073.1.
- Cytidine + GTP -> CMP + GDP + H+ in the cytosol. Cytidine kinase (GTP) (EC 2.7.1.48), encoded by WP_027122073.1.
- ATP + CMP <-> ADP + CDP in the cytosol. Cytidylate kinase (CMP) (EC 2.7.4.25), encoded by WP_027122407.1 or WP_036459688.1.
- CDP + Reduced thioredoxin -> DCDP + H2O + Oxidized thioredoxin in the cytosol. Ribonucleoside-diphosphate reductase (CDP) (EC 1.17.4.1), encoded by WP_027122403.1 or (WP_027122312.1 and WP_036459658.1).
- ATP + DCMP <-> ADP + DCDP in the cytosol. Cytidylate kinase (dCMP) (EC 2.7.4.25), encoded by WP_027122407.1 or WP_036459688.1.
- ATP + DCDP <-> ADP + DCTP in the cytosol. Nucleoside-diphosphate kinase (ATP:dCDP) (EC 2.7.4.6), no gene assigned.
- ATP + DAMP <-> ADP + DADP in the cytosol. Deoxyadenylate kinase (EC 2.7.4.3), encoded by WP_027122194.1.
- ATP + DGMP <-> ADP + DGDP in the cytosol. Deoxyguanylate kinase (dGMP:ATP) (EC 2.7.4.8), encoded by WP_036459560.1.
- ATP + DGDP <-> ADP + DGTP in the cytosol. Nucleoside-diphosphate kinase (ATP:dGDP) (EC 2.7.4.6), no gene assigned.
- Guanine + 5-Phospho-alpha-D-ribose 1-diphosphate -> GMP + Diphosphate in the cytosol. Guanine phosphoribosyltransferase (EC 2.4.2.8), encoded by WP_027122295.1.
- ATP + GMP <-> ADP + GDP in the cytosol. Guanylate kinase (GMP:ATP) (EC 2.7.4.8), encoded by WP_036459560.1.
- Hypoxanthine + 5-Phospho-alpha-D-ribose 1-diphosphate -> IMP + Diphosphate in the cytosol. Hypoxanthine phosphoribosyltransferase (Hypoxanthine) (EC 2.4.2.8), encoded by WP_027122295.1.
- ATP + H+ + Nicotinate D-ribonucleotide <-> Deamino-NAD+ + Diphosphate in the cytosol. Nicotinate-nucleotide adenylyltransferase (EC 2.7.7.18), encoded by WP_027121921.1.
- DCMP + H2O -> Deoxycytidine + Phosphate in the cytosol. 5'-nucleotidase (dCMP) (EC 3.1.3.89), no gene assigned.
- Deoxycytidine + H+ + H2O -> Deoxyuridine + Ammonium in the cytosol. Deoxycytidine deaminase (EC 3.5.4.5), encoded by WP_027121802.1.
- ATP + Deoxyuridine -> ADP + DUMP + H+ in the cytosol. Deoxyuridine kinase (ATP:Deoxyuridine) (EC 2.7.1.21), encoded by WP_027122230.1.
- DUMP + 5,10-Methylenetetrahydrofolate -> 7,8-Dihydrofolate + DTMP in the cytosol. Thymidylate synthase (EC 2.1.1.45), encoded by WP_027122315.1.
- ATP + DTMP <-> ADP + DTDP in the cytosol. DTMP kinase (EC 2.7.4.9), encoded by WP_027122267.1.
- ATP + DTDP <-> ADP + DTTP in the cytosol. Nucleoside-diphosphate kinase (ATP:dTDP) (EC 2.7.4.6), no gene assigned.
- ATP + DUMP <-> ADP + DUDP in the cytosol. Uridylate kinase (dUMP) (EC 2.7.4.9), encoded by WP_027122267.1 or WP_027122407.1 or WP_036459688.1.
- H2O + ITP -> H+ + IDP + Phosphate in the cytosol. Nucleoside-triphosphatase (ITP) (EC 3.6.1.5), encoded by WP_027122169.1.
- GTP + H2O -> GDP + H+ + Phosphate in the cytosol. Nucleoside-triphosphatase (GTP) (EC 3.6.5.6), encoded by WP_027122169.1.
- CTP + H2O -> CDP + H+ + Phosphate in the cytosol. Nucleoside-triphosphatase (CTP) (EC 3.6.1.5), encoded by WP_027122169.1.
- H+ + Phosphoenolpyruvate + UDP -> Pyruvate + UTP in the cytosol. Pyruvate kinase(2) (EC 2.7.1.40), no gene assigned.
- ADP + Reduced thioredoxin -> DADP + H2O + Oxidized thioredoxin in the cytosol. Ribonucleoside-diphosphate reductase (ADP) (EC 1.17.4.1), encoded by WP_027122403.1.
- GDP + Reduced thioredoxin -> DGDP + H2O + Oxidized thioredoxin in the cytosol. Ribonucleoside-diphosphate reductase (GDP) (EC 1.17.4.1), encoded by WP_027122403.1 or (WP_027122312.1 and WP_036459658.1).
- Reduced thioredoxin + UDP -> DUDP + H2O + Oxidized thioredoxin in the cytosol. Ribonucleoside-diphosphate reductase (UDP) (EC 1.17.4.1), encoded by WP_027122403.1.
- ATP + Thymidine -> ADP + DTMP + H+ in the cytosol. Thymidine kinase (ATP:thymidine) (EC 2.7.1.21), encoded by WP_027122230.1.

Genes: WP_027122194.1, WP_027122021.1, WP_027122330.1, WP_027121802.1, WP_027122073.1, WP_027122407.1, WP_036459688.1, WP_036459560.1, WP_027122267.1, WP_027122230.1, WP_027121799.1, WP_027121801.1, WP_027122295.1, WP_027121921.1, WP_027122169.1, WP_027122403.1, WP_027122312.1, WP_036459658.1, WP_027122315.1, WP_027121991.1